A KEGG organism pathway
Organism: Alteromonas pelagimontana (Prokaryotes > Bacteria > other Gammaproteobacteria > Alteromonas)
Projected from a reference pathway through KEGG orthologs, so not all of it need apply to this organism.

[Reaction sequence 1]
1. L-Glutamate => L-Glutamyl-tRNA(Glu). tRNA(Glu) + L-Glutamate + ATP <=> L-Glutamyl-tRNA(Glu) + Diphosphate + AMP (R05578, EC 6.1.1.17). Catalysed by glutamyl-tRNA synthetase: gltX (CA267_002755).
2. L-Glutamyl-tRNA(Glu) => (S)-4-Amino-5-oxopentanoate. L-Glutamyl-tRNA(Glu) + NADPH + H+ <=> (S)-4-Amino-5-oxopentanoate + tRNA(Glu) + NADP+ (R04109, EC 1.2.1.70). Catalysed by glutamyl-tRNA reductase: CA267_002195.
3. (S)-4-Amino-5-oxopentanoate => 5-Aminolevulinate. 5-Aminolevulinate <=> (S)-4-Amino-5-oxopentanoate (R02272, EC 5.4.3.8). Catalysed by glutamate-1-semialdehyde 2,1-aminomutase: hemL (CA267_007190).
4. 5-Aminolevulinate => Porphobilinogen. 2 5-Aminolevulinate <=> Porphobilinogen + 2 H2O (R00036, EC 4.2.1.24). Catalysed by porphobilinogen synthase: hemB (CA267_006815).
5. Porphobilinogen => Hydroxymethylbilane. 4 Porphobilinogen + H2O <=> Hydroxymethylbilane + 4 Ammonia (R00084, EC 2.5.1.61). Catalysed by hydroxymethylbilane synthase: hemC (CA267_010285).
6. Hydroxymethylbilane => Uroporphyrinogen III. Hydroxymethylbilane <=> Uroporphyrinogen III + H2O (R03165, EC 4.2.1.75). Catalysed by uroporphyrinogen-III synthase: CA267_010280.
7. Uroporphyrinogen III => Coproporphyrinogen III. Uroporphyrinogen III <=> Coproporphyrinogen III + 4 CO2 (R03197, EC 4.1.1.37). Catalysed by uroporphyrinogen decarboxylase: hemE (CA267_011610).
8. Coproporphyrinogen III => Protoporphyrinogen IX. Coproporphyrinogen III + Oxygen <=> Protoporphyrinogen IX + 2 CO2 + 2 H2O (R03220, EC 1.3.3.3). Catalysed by coproporphyrinogen III oxidase: hemF (CA267_009525). Alternatively: Coproporphyrinogen III + 2 S-Adenosyl-L-methionine <=> Protoporphyrinogen IX + 2 CO2 + 2 L-Methionine + 2 5'-Deoxyadenosine (R06895, EC 1.3.98.3). Catalysed by oxygen-independent coproporphyrinogen III oxidase: hemN (CA267_017115).
9. Protoporphyrinogen IX => Protoporphyrin. Protoporphyrinogen IX + 3 Acceptor <=> Protoporphyrin + 3 Reduced acceptor (R12605, EC 1.3.99.-). Catalysed by protoporphyrinogen IX oxidase: hemJ (CA267_004680), CA267_018695.
10. Protoporphyrin => Heme. Protoporphyrin + Fe2+ <=> Heme + 2 H+ (R00310, EC 4.98.1.1). Catalysed by protoporphyrin/coproporphyrin ferrochelatase: CA267_011675.

[Reaction sequence 2]
1. L-Glutamyl-tRNA(Glu) => (S)-4-Amino-5-oxopentanoate. Reaction R04109 (CA267_002195), as in step 2 of reaction sequence 1.
2. (S)-4-Amino-5-oxopentanoate => 5-Aminolevulinate. Reaction R02272 (hemL), as in step 3 of reaction sequence 1.
3. 5-Aminolevulinate => Porphobilinogen. Reaction R00036 (hemB), as in step 4 of reaction sequence 1.
4. Porphobilinogen => Hydroxymethylbilane. Reaction R00084 (hemC), as in step 5 of reaction sequence 1.
5. Hydroxymethylbilane => Uroporphyrinogen III. Reaction R03165 (CA267_010280), as in step 6 of reaction sequence 1.
6. Uroporphyrinogen III => Precorrin 2. 2 S-Adenosyl-L-methionine + Uroporphyrinogen III <=> 2 S-Adenosyl-L-homocysteine + Precorrin 2 (R03194, EC 2.1.1.107). Catalysed by uroporphyrin-III C-methyltransferase / precorrin-2 dehydrogenase / sirohydrochlorin ferrochelatase: cobA (CA267_006150); uroporphyrin-III C-methyltransferase: cobA (CA267_005895); uroporphyrin-III C-methyltransferase: CA267_010275.
7. Precorrin 2 => Sirohydrochlorin. Precorrin 2 + NAD+ <=> Sirohydrochlorin + NADH + H+ (R03947, EC 1.3.1.76). Catalysed by uroporphyrin-III C-methyltransferase / precorrin-2 dehydrogenase / sirohydrochlorin ferrochelatase: cobA.
8. Sirohydrochlorin => Siroheme. Siroheme + 2 H+ <=> Fe2+ + Sirohydrochlorin (R02864, EC 4.99.1.4). Catalysed by uroporphyrin-III C-methyltransferase / precorrin-2 dehydrogenase / sirohydrochlorin ferrochelatase: cobA.

[Further reactions]
- Cob(II)yrinate a,c diamide => Adenosyl cobyrinate a,c diamide. 2 ATP + 2 Cob(II)yrinate a,c diamide + [Reduced NADPH---hemoprotein reductase] <=> 2 Triphosphate + 2 Adenosyl cobyrinate a,c diamide + [Oxidized NADPH---hemoprotein reductase] (R12184, EC 2.5.1.17). Catalysed by cob(I)alamin adenosyltransferase: CA267_001215.
- Adenosyl cobyrinate hexaamide => Adenosyl cobinamide. ATP + Adenosyl cobyrinate hexaamide + (R)-1-Aminopropan-2-ol <=> ADP + Orthophosphate + Adenosyl cobinamide (R07302, EC 6.3.1.10). Catalysed by adenosylcobinamide-phosphate synthase: CA267_004585.
- Adenosyl cobyrinate hexaamide => Adenosyl cobinamide phosphate. Adenosyl cobyrinate hexaamide + D-1-Aminopropan-2-ol O-phosphate + ATP <=> Adenosyl cobinamide phosphate + ADP + Orthophosphate (R06529, EC 6.3.1.10). Catalysed by adenosylcobinamide-phosphate synthase: CA267_004585.
- Coproporphyrin III => Fe-coproporphyrin III. Fe-coproporphyrin III + 2 H+ <=> Coproporphyrin III + Fe2+ (R11329, EC 4.99.1.9). Catalysed by protoporphyrin/coproporphyrin ferrochelatase: CA267_011675.
- Cob(I)yrinate a,c diamide => Adenosyl cobyrinate a,c diamide. Cob(I)yrinate a,c diamide + ATP <=> Adenosyl cobyrinate a,c diamide + Triphosphate (R05220, EC 2.5.1.17). Catalysed by cob(I)alamin adenosyltransferase: CA267_001215.
- Uroporphyrinogen I => Coproporphyrinogen I. Uroporphyrinogen I <=> Coproporphyrinogen I + 4 CO2 (R04972, EC 4.1.1.37). Catalysed by uroporphyrinogen decarboxylase: hemE.
- Fe2+ => Fe3+. Oxygen + 4 Fe2+ + 4 H+ <=> 4 Fe3+ + 2 H2O (R00078, EC 1.16.3.1). Catalysed by bacterioferritin: bfr (CA267_000015), bfr (CA267_000020), bfr (CA267_018800), bfr (CA267_018805).
- Bilirubin beta-diglucuronide => D-Urobilinogen. Bilirubin beta-diglucuronide + 2 H2O + 3 Reduced acceptor <=> D-Urobilinogen + 2 D-Glucuronate + 3 Acceptor (R04979, EC 3.2.1.31). Catalysed by beta-glucuronidase: CA267_004915.
- Heme => Heme O. Heme + H2O + trans,trans-Farnesyl diphosphate <=> Heme O + Diphosphate (R07411, EC 2.5.1.141). Catalysed by heme o synthase: CA267_008715, CA267_013165.
- Heme O => Heme A. Heme O + H2O + 2 Acceptor <=> Heme A + 2 Reduced acceptor (R07412, EC 1.17.99.9). Catalysed by heme a synthase: CA267_008720.
- Heme => Biliverdin-IX-delta + Fe2+. Heme + 3 Reduced acceptor + 3 Oxygen <=> Biliverdin-IX-delta + CO + Fe2+ + 3 Acceptor + 3 H2O (R11816, EC 1.14.99.58). Catalysed by heme oxygenase (biliverdin-IX-beta and delta-forming): CA267_007585.
- Heme => Biliverdin-IX-beta + Fe2+. Heme + 3 Reduced acceptor + 3 Oxygen <=> Biliverdin-IX-beta + CO + Fe2+ + 3 Acceptor + 3 H2O (R11817, EC 1.14.99.58). Catalysed by heme oxygenase (biliverdin-IX-beta and delta-forming): CA267_007585.
- Cob(I)alamin => Cobamide coenzyme. ATP + Cob(I)alamin <=> Triphosphate + Cobamide coenzyme (R01492, EC 2.5.1.17). Catalysed by cob(I)alamin adenosyltransferase: CA267_001215.
- Cobinamide => Adenosyl cobinamide. ATP + Cobinamide <=> Triphosphate + Adenosyl cobinamide (R07268, EC 2.5.1.17). Catalysed by cob(I)alamin adenosyltransferase: CA267_001215.

[Compounds on the reference map, across all species]
L-Glutamate; Heme; Glycine; L-Threonine; Cobamide coenzyme; 5-Aminolevulinate; Bilirubin; Biliverdin; Cytochrome c; Cob(II)alamin; Siroheme; Cob(I)alamin; Porphobilinogen; Aquacob(III)alamin; Hydroxymethylbilane; Uroporphyrinogen III; Protoporphyrinogen IX; Hemoglobin; Chlorophyllide; Protoporphyrin; Precorrin 2; Uroporphyrin III; 4,5-Dioxopentanoate; Cyanocobalamin; Protochlorophyllide; L-Glutamyl-tRNA(Glu); Transferrin[Fe(II)]2; Dimethylbenzimidazole; Transferrin[Fe(III)]2; (R)-1-Aminopropan-2-ol; Coproporphyrinogen III; Aminoimidazole ribotide; Magnesium protoporphyrin; (S)-4-Amino-5-oxopentanoate; D-1-Aminopropan-2-ol O-phosphate; Magnesium protoporphyrin monomethyl ester; N1-(5-Phospho-alpha-D-ribosyl)-5,6-dimethylbenzimidazole; Chlorophyll a; Chlorophyll b; Uroporphyrinogen I; Uroporphyrin I; Coproporphyrinogen I; Coproporphyrin I; Coproporphyrin III; Precorrin 3A; Cobyrinate; Cobinamide; alpha-Ribazole; Coenzyme F430; Sirohydrochlorin; Apoferritin; Apotransferrin; Oxyhemoglobin; Myoglobin; Cytochrome a; Catalase; Peroxidase; (3Z)-Phycocyanobilin; Bilirubin beta-diglucuronide; L-Urobilinogen; I-Urobilinogen; D-Urobilinogen; L-Urobilin; Urobilin; D-Urobilin; Pheophytin a; Bacteriopheophytin; (3Z)-Phycoerythrobilin; (3Z)-Phytochromobilin; Precorrin 6Y; Precorrin 6X; Hydrogenobyrinate; Precorrin 3B; Precorrin 4; Precorrin 8X; Precorrin 5; Hydrogenobyrinate a,c diamide; Cob(II)yrinate a,c diamide; Cob(I)yrinate a,c diamide; Adenosyl cobyrinate a,c diamide; Adenosyl cobyrinate hexaamide; Adenosyl cobinamide; Adenosyl cobinamide phosphate; Adenosine-GDP-cobinamide; Bacteriochlorophyll a; Bacteriochlorophyll b; Cobalt-sirohydrochlorin; Cobalt-precorrin 4; Cobalt-precorrin 6; Cobalt-dihydro-precorrin 6; Cobalt-precorrin 8; 15,16-Dihydrobiliverdin; 13(1)-Hydroxy-magnesium-protoporphyrin IX 13-monomethyl ester; 13(1)-Oxo-magnesium-protoporphyrin IX 13-monomethyl ester; Divinylprotochlorophyllide; Divinyl chlorophyllide a; Divinylchlorophyll a; Zn-Bacteriochlorophyll a; L-Threonine O-3-phosphate; Fe2+; Fe3+; Heme A; Heme O; Cobalt-precorrin 5A; Cobalt-precorrin 5B; Cobalt-precorrin 7; 7(1)-Hydroxychlorophyllide a; Chlorophyllide b; Cobalt-factor III; Pheophorbide a; Red chlorophyll catabolite; Pyropheophorbide a; Primary fluorescent chlorophyll catabolite; 7(1)-Hydroxychlorophyll a; 3-Vinylbacteriochlorophyllide a; 3-Hydroxyethylbacteriochlorophyllide a; 3-Hydroxyethylchlorophyllide a; Bacteriochlorophyllide a; Bacteriochlorophyllide b; 8-Ethyl-12-methyl-3-vinylbacteriochlorophyllide d; Bacteriochlorophyllide d; Bacteriochlorophyllide c; Bacteriochlorophyll d; Bacteriochlorophyll c; Ferritin; 5-Oxo-delta-bilirubin; Geranylgeranyl bacteriochlorophyllide a; Fe-coproporphyrin III; 8,12-Diethyl-3-vinylbacteriochlorophyllide d; 12-Ethyl-8-propyl-3-vinylbacteriochlorophyllide d; 12-Ethyl-8-isobutyl-3-vinylbacteriochlorophyllide d; 8-Ethyl-12-methylbacteriochlorophyllide d; 8,12-Diethylbacteriochlorophyllide d; 12-Ethyl-8-propylbacteriochlorophyllide d; 12-Ethyl-8-isobutylbacteriochlorophyllide d; Geranylgeranyl bacteriochlorophyllide b; Nickel-sirohydrochlorin; Nickel-sirohydrochlorin a,c-diamide; 15,17(3)-Seco-F430-17(3)-acid; Bacteriochlorophyllide e; Biliverdin-IX-delta; Biliverdin-IX-beta; 5-Hydroxybenzimidazole; 12,18-Didecarboxysiroheme; Dihydro-heme d1; Heme d1; 5-Methoxybenzimidazole; 5-Methoxy-6-methylbenzimidazole

This pathway is Porphyrin metabolism - Alteromonas pelagimontana.
KEGG pathway apel00860
Class: Metabolism > Metabolism of cofactors and vitamins

Porphyrins are a group of chemical compounds with the backbone ring structure consisting of four linked pyrrole units. Metal complexes of porphyrins, as well as those of corrinoids with the one-carbon shorter ring structure, play important biological roles. They include iron-containing heme, magnesium-containing chlorophyll, nickel-containing coenzyme F430 and cobalt-containing cobamide (such as vitamin B12 coenzyme) as shown in this map.

[Modules complete in this genome]
- Heme biosynthesis, plants and bacteria, glutamate => heme (M00121)
- Siroheme biosynthesis, glutamyl-tRNA => siroheme (M00846)

[Related pathways]
- Purine metabolism; Alanine, aspartate and glutamate metabolism; Glycine, serine and threonine metabolism; Riboflavin metabolism
